Organism: Erpetoichthys calabaricus. Proteins placed by automatic annotation (unreviewed entries).

Sub-pathway: L-cysteine from L-homocysteine and L-serine
Step 1 of 2: cystathionine beta-synthase (EC 4.2.1.22). Genes: CBS (A0A8C4RQ62)
  L-homocysteine + L-serine = L,L-cystathionine + H2O [RHEA:10112]
Step 2 of 2: cystathionine gamma-lyase (EC 4.4.1.1); homocysteine desulfhydrase (EC 4.4.1.2). Genes: CTH (A0A8C4SR51)
  L,L-cystathionine + H2O = 2-oxobutanoate + L-cysteine + NH4(+) [RHEA:14005]
  L-homocysteine + H2O = 2-oxobutanoate + hydrogen sulfide + NH4(+) + H(+) [RHEA:14501]
  L-cysteine + H2O = hydrogen sulfide + pyruvate + NH4(+) + H(+) [RHEA:24931]
  L-homoserine = 2-oxobutanoate + NH4(+) [RHEA:24923]
  L-selenocystathionine + H2O = L-selenocysteine + 2-oxobutanoate + NH4(+) [RHEA:31151]

Pathway: L-cysteine biosynthesis (amino-acid biosynthesis) in Erpetoichthys calabaricus.
